A KEGG organism pathway
Organism: Pseudarthrobacter psychrotolerans (Prokaryotes > Bacteria > Actinomycetota > Pseudarthrobacter)
Projected from a reference pathway through KEGG orthologs, so not all of it need apply to this organism.

Reaction sequence 1 (genes listed for only part of it)
1. Catechol => cis,cis-Muconate. Catechol + Oxygen <=> cis,cis-Muconate (R00817, EC 1.13.11.1). Catalysed by catechol 1,2-dioxygenase: catA (GU243_07185).
2. cis,cis-Muconate <=> (S)-5-Oxo-2,5-dihydrofuran-2-acetate. Reaction R06989. No gene is listed for this step.
3. (S)-5-Oxo-2,5-dihydrofuran-2-acetate <=> 2-Oxo-2,3-dihydrofuran-5-acetate (R06990, EC 5.3.3.4). Catalysed by muconolactone D-isomerase: catC (GU243_14200).
4. 2-Oxo-2,3-dihydrofuran-5-acetate => 3-Oxoadipate. 2-Oxo-2,3-dihydrofuran-5-acetate + H2O <=> 3-Oxoadipate (R02991, EC 3.1.1.24). Catalysed by 3-oxoadipate enol-lactonase: GU243_16330.

Further reactions
- Cyclohexane-1-carboxylate => trans-4-Hydroxycyclohexanecarboxylate. Cyclohexane-1-carboxylate + 2 Reduced ferredoxin + Oxygen + 2 H+ <=> trans-4-Hydroxycyclohexanecarboxylate + 2 Oxidized ferredoxin + H2O (R13327, EC 1.14.15.40). Catalysed by 3-phenylpropionate/trans-cinnamate dioxygenase ferredoxin reductase component: GU243_07745, GU243_22810.
- Catechol => 2-Hydroxymuconate semialdehyde. Catechol + Oxygen <=> 2-Hydroxymuconate semialdehyde (R00816, EC 1.13.11.2). Catalysed by catechol 2,3-dioxygenase: GU243_16745.
- 3,4-Dihydroxybenzoate => 3-Carboxy-cis,cis-muconate. 3,4-Dihydroxybenzoate + Oxygen <=> 3-Carboxy-cis,cis-muconate (R01631, EC 1.13.11.3). Catalysed by protocatechuate 3,4-dioxygenase, alpha subunit: pcaG (GU243_16320); protocatechuate 3,4-dioxygenase, beta subunit: pcaH (GU243_16315).
- 3-Carboxy-cis,cis-muconate => 2-Carboxy-2,5-dihydro-5-oxofuran-2-acetate. 2-Carboxy-2,5-dihydro-5-oxofuran-2-acetate <=> 3-Carboxy-cis,cis-muconate (R03307, EC 5.5.1.2). Catalysed by 3-carboxy-cis,cis-muconate cycloisomerase: GU243_16325.
- 2-Carboxy-2,5-dihydro-5-oxofuran-2-acetate <=> 2-Oxo-2,3-dihydrofuran-5-acetate. 2-Carboxy-2,5-dihydro-5-oxofuran-2-acetate <=> 2-Oxo-2,3-dihydrofuran-5-acetate + CO2 (R03470, EC 4.1.1.44). Catalysed by 4-carboxymuconolactone decarboxylase: pcaC (GU243_16335).
- Parapyruvate => Pyruvate. Parapyruvate <=> 2 Pyruvate (R00008, EC 4.1.3.17). Catalysed by 4-hydroxy-4-methyl-2-oxoglutarate aldolase: GU243_12810, GU243_17835.
- 4-Hydroxybenzoate <=> 3,4-Dihydroxybenzoate. 4-Hydroxybenzoate + Oxygen + NADPH + H+ <=> 3,4-Dihydroxybenzoate + NADP+ + H2O (R01298, EC 1.14.13.2). Catalysed by p-hydroxybenzoate 3-monooxygenase: GU243_03625.
- Glutaryl-CoA => Crotonoyl-CoA. Glutaryl-CoA + Electron-transferring flavoprotein <=> Crotonoyl-CoA + Reduced electron-transferring flavoprotein + CO2 (R02488, EC 1.3.8.6). Catalysed by glutaryl-CoA dehydrogenase: GU243_01160, GU243_03775, GU243_10000, GU243_13260, GU243_16695, GU243_18800, GU243_19470, GU243_23810.
- Crotonoyl-CoA => (S)-3-Hydroxybutanoyl-CoA. (S)-3-Hydroxybutanoyl-CoA <=> Crotonoyl-CoA + H2O (R03026, EC 4.2.1.17). Catalysed by enoyl-CoA hydratase: GU243_18740.
- (S)-3-Hydroxybutanoyl-CoA => Acetoacetyl-CoA. (S)-3-Hydroxybutanoyl-CoA + NADP+ <=> Acetoacetyl-CoA + NADPH + H+ (R01976, EC 1.1.1.157). Catalysed by 3-hydroxybutyryl-CoA dehydrogenase: GU243_03765, GU243_05110, GU243_11555.
- Acetoacetyl-CoA => Acetyl-CoA. 2 Acetyl-CoA <=> CoA + Acetoacetyl-CoA (R00238, EC 2.3.1.9). Catalysed by acetyl-CoA C-acetyltransferase: GU243_04385, GU243_04530, GU243_09660, GU243_13270, GU243_14800, GU243_16735, GU243_18840, GU243_23805.
- 3-Hydroxybenzoate => 2,5-Dihydroxybenzoate. 3-Hydroxybenzoate + Oxygen + NADH + H+ <=> 2,5-Dihydroxybenzoate + NAD+ + H2O (R02589, EC 1.14.13.24). Catalysed by 3-hydroxybenzoate 6-monooxygenase: GU243_04105.
- 4-Carboxy-4-hydroxy-2-oxoadipate <=> Oxaloacetate + Pyruvate (R00350, EC 4.1.3.17). Catalysed by 4-hydroxy-4-methyl-2-oxoglutarate aldolase: GU243_12810, GU243_17835.
- 3-Sulfocatechol => 2-Hydroxymuconate. 3-Sulfocatechol + Oxygen + H2O <=> 2-Hydroxymuconate + Sulfite (R07795, EC 1.13.11.2). Catalysed by catechol 2,3-dioxygenase: GU243_16745.
- Benzoate => (1R,6S)-1,6-Dihydroxycyclohexa-2,4-diene-1-carboxylate. Benzoate + NADH + H+ + Oxygen <=> (1R,6S)-1,6-Dihydroxycyclohexa-2,4-diene-1-carboxylate + NAD+ (R05621, EC 1.14.12.10). Catalysed by benzoate/toluate 1,2-dioxygenase subunit alpha: benA (GU243_07200); benzoate/toluate 1,2-dioxygenase subunit beta: benB (GU243_07205); benzoate/toluate 1,2-dioxygenase reductase component: GU243_07210.
- (1R,6S)-1,6-Dihydroxycyclohexa-2,4-diene-1-carboxylate => Catechol. (1R,6S)-1,6-Dihydroxycyclohexa-2,4-diene-1-carboxylate + NAD+ <=> Catechol + NADH + CO2 + H+ (R00813, EC 1.3.1.25). Catalysed by dihydroxycyclohexadiene carboxylate dehydrogenase: GU243_07215.
- Benzoate => (1R,6S)-1,6-Dihydroxycyclohexa-2,4-diene-1-carboxylate. Benzoate + NADPH + H+ + Oxygen <=> (1R,6S)-1,6-Dihydroxycyclohexa-2,4-diene-1-carboxylate + NADP+ (R05622, EC 1.14.12.10). Catalysed by benzoate/toluate 1,2-dioxygenase subunit alpha: benA; benzoate/toluate 1,2-dioxygenase subunit beta: benB; benzoate/toluate 1,2-dioxygenase reductase component: GU243_07210.

Other genes on the map
- GU243_16345: 3-oxoacid CoA-transferase subunit
- GU243_16350: 3-oxoacid CoA-transferase subunit

This pathway is Benzoate degradation - Pseudarthrobacter psychrotolerans.
KEGG pathway psey00362
Class: Metabolism > Xenobiotics biodegradation and metabolism

Modules complete in this genome
- Benzoate degradation, benzoate => catechol / methylbenzoate => methylcatechol (M00551)
